Organism: Glarea lozoyensis ATCC 20868. Proteins placed by automatic annotation (unreviewed entries).

Sub-pathway: L-ornithine and urea from L-arginine
Step 1 of 1: arginase (EC 3.5.3.1). Genes: GLAREA_05016 (S3DEZ1)
  L-arginine + H2O = urea + L-ornithine [RHEA:20569]

Pathway: urea cycle (nitrogen metabolism) in Glarea lozoyensis ATCC 20868.
